very long chain fatty acid biosynthesis

Organism: Solanum lycopersicum
Source: LycoCyc Gramene table (computationally predicted pathway/genome database)
The source copy stores no step order; order and directions below are inferred from shared metabolites.

Reactions in order:
1. a very-long-chain (2E)-2-enoyl-CoA + NADPH + H+ => a very-long-chain 2,3,4-saturated fatty acyl CoA + NADP+ (EC 1.3.1.93; RXN-7711)
   enzyme: enoyl-CoA reductase||3-oxo-5-alpha-steroid 4-dehydrogenase||3-oxo-5-alpha-steroid 4-dehydrogenase||3-oxo-5-alpha-steroid 4-dehydrogenase, encoded by SGN-U567018
   enzyme: Probable trans-2-enoyl-CoA reductase, mitochondrial, encoded by SGN-U576430, SGN-U562657, SGN-U562656, SGN-U562655
2. a very-long-chain 2,3,4-saturated fatty acyl CoA + malonyl-CoA => a very-long-chain 3-oxoacyl-CoA + CO2 + coenzyme A (EC 2.3.1.199; RXN-7697)
   enzyme: 3-ketoacyl-CoA synthase 3 [Gossypium hirsutum], encoded by SGN-U564292
   enzyme: 3-ketoacyl-CoA synthase 5, encoded by SGN-U600523, SGN-U600902
   enzyme: Probable 3-ketoacyl-CoA synthase 4, encoded by SGN-U565841
   enzyme: 3-ketoacyl-CoA synthase 3, encoded by SGN-U564481
3. a (2E)-2-enoyl-CoA + H2O => a 2,3,4-saturated (3R)-3-hydroxyacyl-CoA (EC 4.2.1.119; RXN-7699)
   enzyme: enoyl-CoA hydratase, encoded by SGN-U564353, SGN-U569509, SGN-U593899, SGN-U565753, SGN-U567767, SGN-U566250, SGN-U565744, SGN-U565747, SGN-U575780, SGN-U583325, SGN-U565751, SGN-U595136, SGN-U565742, SGN-U595622, SGN-U565750
   enzyme: enoyl-CoA hydratase 2, encoded by SGN-U564561, SGN-U564563
   enzyme: enoyl-CoA hydratase||enoyl-CoA hydratase||enoyl-CoA hydratase||3-hydroxyisobutyryl-CoA hydrolase, encoded by SGN-U571507

Genes (28): SGN-U567018, SGN-U576430, SGN-U562657, SGN-U562656, SGN-U562655, SGN-U564292, SGN-U600523, SGN-U565841, SGN-U564481, SGN-U600902, SGN-U564353, SGN-U569509, SGN-U593899, SGN-U565753, SGN-U567767, SGN-U564561, SGN-U566250, SGN-U565744, SGN-U564563, SGN-U565747, SGN-U575780, SGN-U583325, SGN-U565751, SGN-U571507, SGN-U595136, SGN-U565742, SGN-U595622, SGN-U565750

Identifier: PWY-5080
Synonyms: VLCFAs biosynthesis I; VLCFAs biosynthesis
Pathway class: Fatty Acid Biosynthesis
Evidence in the reference record: computational

Summary (from the reference record of this pathway):
A significant amount of the fatty acids synthesized in animals by the cytosolic enzyme complex fatty acid synthase (FAS) or taken up by the diet are further elongated into very long chain fatty acids (VLCFAs), which are at least 22 carbons in length. VLCFAs are also important in plants, where they are the main constituents of hydrophobic polymers (such as cuticular waxes, seed oils and membrane sphigolipids) that prevent dessication at the leaf surface and provide stability to pollen grains [PMID 15277688]. VLCFAs are synthesized in the endoplasmic reticulum by sequential addition of C2 moieties from malonyl-CoA to preformed C18 acyl groups derived from the de novo fatty acid biosynthesis pathway. Each elongation cycle is composed of 4 reactions, similar to that of de novo fatty acid biosynthesis, condensation of a long-chain acyl-CoA and malonyl-CoA to form a 3-oxoacyl-CoA, reduction to a 3-hydroxyacyl-CoA, dehydration to a trans-2,3-dehydroacyl-CoA, and a final reduction to yield a chain-elongated fatty acyl-CoA [PMID 16564093]. Unlike in de novo fatty acid biosynthesis, malonyl-CoA rather than a malonyl-[acp] is used in the condensing reaction. The elongation cycle is catalyzed by a membrane-bound enzyme complex, the elongase [PMID 10907783], which is composed of four enzymes, 3-ketoacyl-CoA synthase or condensing enzyme [PMID 11341960], 3-ketoacyl-CoA reductase, 3-hydroxyacyl-CoA dehydratase and enoyl-CoA reductase [PMID 15829606]. Substrate and tissue specificity of VLCFAs elongation is determined by the condensing enzyme, which catalyzes the rate-limiting reaction. Both saturated and unsaturated fatty acids are elongated via this pathway. Both NADPH and NADH were shown used as the effective reducing power in the two reduction steps, however in many reported cases NADPH is the 'preferred' reductant (reviewed in [PMID 8190743] and [PMID 16564093]).
